Path2Models BMID000000140961: Steroid hormone biosynthesis
Organism: Burkholderia multivorans (strain ATCC 17616 / 249)
8 reactions and 3 genes.
The model assigns no subsystems; reactions are grouped by the KEGG pathway of their KEGG reaction, so a group may be only a fragment of its pathway. Arrows are two-way because the pipeline did not curate directions.

reaction | equation | compartment | EC | gene rule | PMID
Androsterone:NADP+ oxidoreductase | H(+) + 5alpha-androstane-3,17-dione + NADPH <=> NADP(+) + androsterone | intracellular | 1.1.1.209, 1.1.1.213, 1.1.1.50 | MetaCyc_GIYO_5171_MONOMER | -
Estradiol-17beta:NADP+ 17-oxidoreductase | H(+) + estrone + NADPH <=> 17beta-estradiol + NADP(+) | intracellular | 1.1.1.51, 1.1.1.62 | MetaCyc_GIYO_4483_MONOMER | -
19-oxotestosterone,reduced-flavoprotein:oxygen oxidoreductase (aromatizing, formate-forming) | H2O + an oxidized flavoprotein + 17beta-estradiol + formate <=> a reduced flavoprotein + 19-oxo-testosterone + dioxygen | intracellular | 1.14.14.1 | MetaCyc_GIYO_4818_MONOMER | -
19-hydroxytestosterone,reduced-flavoprotein:oxygen 19-oxidoreductase | 2 H2O + an oxidized flavoprotein + 19-oxo-testosterone <=> a reduced flavoprotein + 19-hydroxytestosterone + dioxygen | intracellular | 1.14.14.1 | MetaCyc_GIYO_4818_MONOMER | -
testosterone,reduced-flavoprotein:oxygen 19-oxidoreductase | H2O + an oxidized flavoprotein + 19-hydroxytestosterone <=> a reduced flavoprotein + testosterone + dioxygen | intracellular | 1.14.14.1 | MetaCyc_GIYO_4818_MONOMER | -
19-oxoandrostenedione,reduced-flavoprotein:oxygen oxidoreductase (aromatizing, formate-forming) | H2O + an oxidized flavoprotein + estrone + formate <=> a reduced flavoprotein + 3,17-dioxoandrost-4-en-19-al + dioxygen | intracellular | 1.14.14.1 | MetaCyc_GIYO_4818_MONOMER | -
19-hydroxyandrostenedione,reduced-flavoprotein:oxygen 19-oxidoreductase | 2 H2O + an oxidized flavoprotein + 3,17-dioxoandrost-4-en-19-al <=> a reduced flavoprotein + dioxygen + 19-hydroxyandrost-4-ene-3,17-dione | intracellular | 1.14.14.1 | MetaCyc_GIYO_4818_MONOMER | -
androstenedione,reduced-flavoprotein:oxygen 19-oxidoreductase | H2O + an oxidized flavoprotein + 19-hydroxyandrost-4-ene-3,17-dione <=> a reduced flavoprotein + androstenedione + dioxygen | intracellular | 1.14.14.1 | MetaCyc_GIYO_4818_MONOMER | -

Genes: MetaCyc_GIYO_5171_MONOMER, MetaCyc_GIYO_4818_MONOMER, MetaCyc_GIYO_4483_MONOMER